A KEGG organism pathway
Organism: Petroclostridium sp. X23 (Prokaryotes > Bacteria > Clostridia > Petroclostridium)
The steps and any description are KEGG's general ones. This genome's genes are matched to them by orthology.

Reaction sequence 1
Step 1: L-Serine => O-Acetyl-L-serine. L-Serine + Acetyl-CoA <=> O-Acetyl-L-serine + CoA (R00586, EC 2.3.1.30). Catalysed by serine O-acetyltransferase: cysE (QKW49_12165).
Step 2: O-Acetyl-L-serine + Hydrogen sulfide => L-Cysteine. O-Acetyl-L-serine + Hydrogen sulfide <=> L-Cysteine + Acetate (R00897, EC 2.5.1.47). Catalysed by cysteine synthase: cysK (QKW49_04190), cysK (QKW49_08545), cysK (QKW49_12630).

Further reactions
- Sulfate <=> Adenylyl sulfate. ATP + Sulfate <=> Diphosphate + Adenylyl sulfate (R00529, EC 2.7.7.4). Catalysed by bifunctional enzyme CysN/CysC: cysC (QKW49_16885); sulfate adenylyltransferase subunit 2: cysD (QKW49_16880).
- Adenylyl sulfate => 3'-Phosphoadenylyl sulfate. ATP + Adenylyl sulfate <=> ADP + 3'-Phosphoadenylyl sulfate (R00509, EC 2.7.1.25). Catalysed by bifunctional enzyme CysN/CysC: cysC.
- 3'-Phosphoadenylyl sulfate => Adenylyl sulfate. 3'-Phosphoadenylyl sulfate + H2O <=> Adenylyl sulfate + Orthophosphate (R00508, EC 3.1.3.7). Catalysed by 3'(2'), 5'-bisphosphate nucleotidase: cysQ (QKW49_16875); bifunctional oligoribonuclease and PAP phosphatase NrnA: QKW49_24855.
- O-Succinyl-L-homoserine + Hydrogen sulfide => Succinate + L-Homocysteine. O-Succinyl-L-homoserine + Hydrogen sulfide <=> L-Homocysteine + Succinate (R01288, EC 2.5.1.48). Catalysed by cystathionine gamma-synthase: QKW49_17685.
- L-Homoserine => O-Succinyl-L-homoserine. Succinyl-CoA + L-Homoserine <=> CoA + O-Succinyl-L-homoserine (R01777, EC 2.3.1.46). Catalysed by homoserine O-succinyltransferase/O-acetyltransferase: metA (QKW49_24900).

Other genes on the map
- QKW49_16905: sulfate ABC transporter substrate-binding protein [K23163]
- cysT (QKW49_16910): sulfate ABC transporter permease subunit CysT [K02046]
- cysW (QKW49_16915): sulfate ABC transporter permease subunit CysW [K02047]
- QKW49_16920: sulfate/molybdate ABC transporter ATP-binding protein [K02045; EC 7.3.2.3]
- QKW49_09025: ABC transporter ATP-binding protein [K15555; EC 7.6.2.14]
- QKW49_09630: ABC transporter ATP-binding protein [K15555; EC 7.6.2.14]
- QKW49_13330: ABC transporter ATP-binding protein [K15555; EC 7.6.2.14]
- QKW49_13335: ABC transporter ATP-binding protein [K15555; EC 7.6.2.14]
- QKW49_23320: ABC transporter ATP-binding protein [K15555; EC 7.6.2.14]

The pathway described above: Sulfur metabolism - Petroclostridium sp. X23
KEGG pathway petr00920
Class: Metabolism > Energy metabolism

Modules complete in this genome
- Cysteine biosynthesis, serine => cysteine (M00021)
